Pyridoxal 5'-phosphate salvage in Corynebacterium humireducens NBRC 106098 = DSM 45392

Class: Cofactor metabolism. Proteins placed by automatic annotation (unreviewed entries).

Sub-pathway: pyridoxal 5'-phosphate from pyridoxal
Step 1 of 1: pyridoxal kinase (EC 2.7.1.35). Genes: pdxY (B842_09445, A0A0B5DC54)
  pyridoxal + ATP = pyridoxal 5'-phosphate + ADP + H(+) [RHEA:10224]
